MapMan bin: Protein modification > lipidation > glycophosphatidylinositol (GPI) anchor addition > GPI transamidase complex > component GAA1
Species: Quercus lobata
Database: MapMan bin assignment (PLAZA 5.0)
Identifier: 18.3.4.2.5
Parent bin: Protein modification > lipidation > glycophosphatidylinositol (GPI) anchor addition > GPI transamidase complex

Genes assigned to this bin (1):
- LOC115976591 (GPI transamidase component family protein / Gaa1-like family protein)
